L-threonine biosynthesis in Arenimonas caeni

Class: Amino-acid biosynthesis. Proteins placed by automatic annotation (unreviewed entries).

Sub-pathway: L-threonine from L-aspartate
Step 2 of 5: aspartate-semialdehyde dehydrogenase (EC 1.2.1.11). Genes: asd (C6N40_06235, A0A2P6MA06)
  L-aspartate 4-semialdehyde + phosphate + NADP(+) = 4-phospho-L-aspartate + NADPH + H(+) [RHEA:24284]

Not placed at a step:
Other members. Genes: lysA (C6N40_09730, A0A2P6M7W8)
